A KEGG organism pathway
Organism: Mycobacterium lepraemurium (Prokaryotes > Bacteria > Actinomycetota > Mycobacterium)
Derived from the reference map by orthology, which does not show that the pathway is active here.

## Reaction sequence 1 (genes listed for only part of it)
1. Sulfur-carrier protein => Adenylyl-[sulfur-carrier protein]. Reaction R07459. No gene is listed for this step.
2. Adenylyl-[sulfur-carrier protein] => Thiocarboxy-[sulfur-carrier protein]. Reaction R07461. No gene is listed for this step.
3. New starting compound: Glycine => Iminoglycine. Glycine + Oxygen <=> Iminoglycine + Hydrogen peroxide (R07463, EC 1.4.3.19). Catalysed by glycine oxidase: MLM_3911.
4. 1-Deoxy-D-xylulose 5-phosphate + Iminoglycine + Thiocarboxy-[sulfur-carrier protein] => 2-[(2R,5Z)-2-Carboxy-4-methylthiazol-5(2H)-ylidene]ethyl phosphate. 1-Deoxy-D-xylulose 5-phosphate + Iminoglycine + Thiocarboxy-[sulfur-carrier protein] <=> 2-[(2R,5Z)-2-Carboxy-4-methylthiazol-5(2H)-ylidene]ethyl phosphate + Sulfur-carrier protein + 2 H2O (R10247, EC 2.8.1.10). Catalysed by thiazole synthase: MLM_3909.
5. 2-[(2R,5Z)-2-Carboxy-4-methylthiazol-5(2H)-ylidene]ethyl phosphate => 2-(2-Carboxy-4-methylthiazol-5-yl)ethyl phosphate. Reaction R09977. No gene is listed for this step.
6. New starting compound: Aminoimidazole ribotide => 4-Amino-2-methyl-5-(phosphooxymethyl)pyrimidine. Aminoimidazole ribotide + S-Adenosyl-L-methionine <=> 4-Amino-2-methyl-5-(phosphooxymethyl)pyrimidine + 5'-Deoxyadenosine + L-Methionine + Formate + CO (R03472, EC 4.1.99.17). Catalysed by phosphomethylpyrimidine synthase: MLM_3895.
7. 4-Amino-2-methyl-5-(phosphooxymethyl)pyrimidine => 4-Amino-5-hydroxymethyl-2-methylpyrimidine diphosphate. ATP + 4-Amino-2-methyl-5-(phosphooxymethyl)pyrimidine <=> ADP + 4-Amino-5-hydroxymethyl-2-methylpyrimidine diphosphate (R04509, EC 2.7.4.7). Catalysed by hydroxymethylpyrimidine/phosphomethylpyrimidine kinase: MLM_3896.
8. 4-Amino-5-hydroxymethyl-2-methylpyrimidine diphosphate + 2-(2-Carboxy-4-methylthiazol-5-yl)ethyl phosphate => Thiamin monophosphate. 4-Amino-5-hydroxymethyl-2-methylpyrimidine diphosphate + 2-(2-Carboxy-4-methylthiazol-5-yl)ethyl phosphate <=> Thiamin monophosphate + Diphosphate + CO2 (R10712, EC 2.5.1.3). Catalysed by thiamine-phosphate pyrophosphorylase: MLM_3912.
9. Thiamin monophosphate => Thiamin diphosphate. ATP + Thiamin monophosphate <=> ADP + Thiamin diphosphate (R00617, EC 2.7.4.16). Catalysed by thiamine-monophosphate kinase: MLM_3039.

## Reaction sequence 2 (genes listed for only part of it)
1. 5-(2-Hydroxyethyl)-4-methylthiazole => 4-Methyl-5-(2-phosphooxyethyl)thiazole. Reaction R04448. No gene is listed for this step.
2. New starting compound: 4-Amino-5-hydroxymethyl-2-methylpyrimidine => 4-Amino-2-methyl-5-(phosphooxymethyl)pyrimidine. ATP + 4-Amino-5-hydroxymethyl-2-methylpyrimidine <=> ADP + 4-Amino-2-methyl-5-(phosphooxymethyl)pyrimidine (R03471, EC 2.7.1.49). Catalysed by hydroxymethylpyrimidine/phosphomethylpyrimidine kinase: MLM_3896.
3. 4-Amino-2-methyl-5-(phosphooxymethyl)pyrimidine => 4-Amino-5-hydroxymethyl-2-methylpyrimidine diphosphate. Reaction R04509 (MLM_3896), as in step 7 of reaction sequence 1.
4. 4-Amino-5-hydroxymethyl-2-methylpyrimidine diphosphate + 4-Methyl-5-(2-phosphooxyethyl)thiazole => Thiamin monophosphate. 4-Amino-5-hydroxymethyl-2-methylpyrimidine diphosphate + 4-Methyl-5-(2-phosphooxyethyl)thiazole <=> Diphosphate + Thiamin monophosphate (R03223, EC 2.5.1.3). Catalysed by thiamine-phosphate pyrophosphorylase: MLM_3912.

## Further reactions
- Thiamin monophosphate => Thiamine. Thiamin monophosphate + H2O <=> Thiamine + Orthophosphate (R02135, EC 3.1.3.100). Catalysed by ribosome biogenesis GTPase / thiamine phosphate phosphatase: MLM_3343.
- Thiamin diphosphate => Thiamin monophosphate. Thiamin diphosphate + H2O <=> Thiamin monophosphate + Orthophosphate (R00615, EC 3.6.1.-). Catalysed by ribosome biogenesis GTPase / thiamine phosphate phosphatase: MLM_3343.
- Thiamin diphosphate => Thiamin triphosphate. Thiamin diphosphate + ADP <=> Thiamin triphosphate + AMP (R11319, EC 2.7.4.3). Catalysed by adenylate kinase: MLM_3587.
- D-Glyceraldehyde 3-phosphate + Pyruvate => 1-Deoxy-D-xylulose 5-phosphate. Pyruvate + D-Glyceraldehyde 3-phosphate <=> 1-Deoxy-D-xylulose 5-phosphate + CO2 (R05636, EC 2.2.1.7). Catalysed by 1-deoxy-D-xylulose-5-phosphate synthase: MLM_1540.
- [Enzyme]-cysteine + L-Cysteine => [Enzyme]-S-sulfanylcysteine. [Enzyme]-cysteine + L-Cysteine <=> [Enzyme]-S-sulfanylcysteine + L-Alanine (R07460, EC 2.8.1.7). Catalysed by cysteine desulfurase: MLM_3095.

The pathway described above: Thiamine metabolism - Mycobacterium lepraemurium
KEGG pathway mlp00730
Class: Metabolism > Metabolism of cofactors and vitamins
